AGORA2 Edwardsiella tarda FL95 01: Pyrimidine catabolism
Organism: Edwardsiella tarda FL95 01
12 reactions and 7 genes.

reaction | equation | compartment | EC | gene rule | PMID
Cytosine Deaminase | cytosine + H2O + H+ -> Ammonium + uracil | cytosol | 3.5.4.1 | Edwardsiella_tarda_FL95_01__.RAST.CDS.225 | -
Pyrimidine-Nucleoside Phosphorylase (Uracil) | phosphate + Uridine <-> alpha-D-Ribose 1-phosphate + uracil | cytosol | 2.4.2.2, 2.4.2.3 | Edwardsiella_tarda_FL95_01__.RAST.CDS.3141 | -
DUTP Diphosphatase | dUTP + H2O -> dUMP + H+ + Diphosphate | cytosol | 3.6.1.-, 3.6.1.23, 3.6.1.9 | Edwardsiella_tarda_FL95_01__.RAST.CDS.3219 | -
5-Nucleotidase (dUMP) | dUMP + H2O -> Deoxyuridine + phosphate | cytosol | 3.1.3.5, 3.1.3.89 | Edwardsiella_tarda_FL95_01__.RAST.CDS.2372 or Edwardsiella_tarda_FL95_01__.RAST.CDS.547 | -
5-Methylcytosine aminohydrolase | 5-Methylcytosine + H2O + H+ -> Ammonium + Thymine | cytosol | 3.5.4.1 | Edwardsiella_tarda_FL95_01__.RAST.CDS.225 | -
Thymidine Phosphorylase | phosphate + Thymidine <-> 2-Deoxy-D-ribose 1-phosphate + Thymine | cytosol | 2.4.2.2, 2.4.2.4 | Edwardsiella_tarda_FL95_01__.RAST.CDS.2817 | -
5-Nucleotidase (UMP) | H2O + UMP -> phosphate + Uridine | cytosol | 3.1.3.5 | Edwardsiella_tarda_FL95_01__.RAST.CDS.2372 | -
5-Nucleotidase (dCMP) | dCMP + H2O -> Deoxycytidine + phosphate | cytosol | 3.1.3.5, 3.1.3.89 | Edwardsiella_tarda_FL95_01__.RAST.CDS.2372 | -
Deoxycytidine Deaminase | Deoxycytidine + H2O + H+ -> Deoxyuridine + Ammonium | cytosol | 3.5.4.5 | Edwardsiella_tarda_FL95_01__.RAST.CDS.2250 | -
5-Nucleotidase (CMP) | CMP + H2O -> Cytidine + phosphate | cytosol | 3.1.3.5, 3.1.3.91 | Edwardsiella_tarda_FL95_01__.RAST.CDS.2372 | -
Cytidine Deaminase | Cytidine + H2O + H+ -> Ammonium + Uridine | cytosol | 3.5.4.5 | Edwardsiella_tarda_FL95_01__.RAST.CDS.2250 | -
5-Nucleotidase (dTMP) | dTMP + H2O -> phosphate + Thymidine | cytosol | 3.1.3.35, 3.1.3.5, 3.1.3.89 | Edwardsiella_tarda_FL95_01__.RAST.CDS.2372 | -

Genes: Edwardsiella_tarda_FL95_01__.RAST.CDS.225, Edwardsiella_tarda_FL95_01__.RAST.CDS.2250, Edwardsiella_tarda_FL95_01__.RAST.CDS.3219, Edwardsiella_tarda_FL95_01__.RAST.CDS.2372, Edwardsiella_tarda_FL95_01__.RAST.CDS.547, Edwardsiella_tarda_FL95_01__.RAST.CDS.3141, Edwardsiella_tarda_FL95_01__.RAST.CDS.2817